# secondary metabolism > isoprenoids > mevalonate pathway > acetyl-CoA C-acyltransferase;amino acid metabolism > degradation > aromatic aa > tryptophan;amino acid metabolism > degradation

Organism: Chlamydomonas reinhardtii
Source: MapMan bin assignment (MapMan 3, JGI v5.5)

secondary metabolism > isoprenoids > mevalonate pathway > acetyl-CoA C-acyltransferase;amino acid metabolism > degradation > aromatic aa > tryptophan;amino acid metabolism > degradation > branched chain group (1):
CHLRE_02g146050v5

Parent bin: secondary metabolism > isoprenoids > mevalonate pathway > acetyl-CoA C-acyltransferase;amino acid metabolism > degradation > aromatic aa > tryptophan;amino acid metabolism
Child terms with annotated genes: secondary metabolism > isoprenoids > mevalonate pathway > acetyl-CoA C-acyltransferase;amino acid metabolism > degradation > aromatic aa > tryptophan;amino acid metabolism > degradation > branched chain group (1)
